Glyoxylate metabolism and glycine degradation

Organism: Xenopus tropicalis
Source: Reactome R-XTR-389661; GO: carboxylic acid metabolic process (GO:0019752)

Inferred computationally, by protein orthology, from the curated human pathway; names of forms and residue numbers follow that pathway's proteins.

References, PMID: 15956068

Part of: Amino acid and derivative metabolism
Contains the pathways:
- Glycine degradation

Steps, following the curated links (steps without a link are placed after those that make their inputs), forming a cycle whose starting point here is arbitrary:

1. glycine + O2 => glyoxylate + H2O2 + NH4+
Inputs: O2 + Gly + H2O
Outputs: glyoxylate + H2O2 + NH4+
Location: peroxisomal matrix
Enzyme or catalyst: DAO dimer, D-amino-acid oxidase activity (EC 1.4.3.3)
Where:
  Gly = glycine zwitterion
  DAO dimer = complex of 2 D-amino-acid oxidase:FAD complex
  D-amino-acid oxidase:FAD complex = complex of DAO, FAD(3-)
References, PMID: 16616139, 17088322
Next: step 4, step 6, step 2
Leads on, in another pathway, to: 2 H2O2 => O2 + 2 H2O (in Detoxification of Reactive Oxygen Species)

2. glyoxylate + NADPH + H+ => glycolate + NADP+
Inputs: NADPH + glyoxylate + H+
Outputs: glycolate + NADP+
Location: peroxisomal matrix
Enzyme or catalyst: GRHPR, glyoxylate reductase (NADPH) activity (EC 1.1.1.79)
References, PMID: 10524214, 10484776
Next: step 3

3. glycolate + O2 => glyoxylate + H2O2
Inputs: glycolate + O2
Outputs: glyoxylate + H2O2
Location: peroxisomal matrix
Enzyme or catalyst: HAO1 tetramer, (S)-2-hydroxy-acid oxidase activity (EC 1.1.3.15)
Where:
  HAO1 tetramer = complex of 4 Hydroxyacid oxidase 1:Flavin mononucleotide complex
  Hydroxyacid oxidase 1:Flavin mononucleotide complex = complex of HAO1, FMN
References, PMID: 10978532, 18215067, 10777549, 17669354
Next: step 4, step 6
Leads on, in another pathway, to: 2 H2O2 => O2 + 2 H2O (in Detoxification of Reactive Oxygen Species)

4. glyoxylate + L-alanine => glycine + pyruvate
Inputs: glyoxylate + L-alanine
Outputs: PYR + Gly
Location: peroxisomal matrix
Enzyme or catalyst: AGXT dimer, L-alanine:glyoxylate transaminase activity (EC 2.6.1.44)
Where:
  L-alanine = L-alanine zwitterion
  PYR = pyruvate
  AGXT dimer = complex of 2 PXLP-AGXT
  PXLP-AGXT: with N6-pyridoxal phosphate-L-lysine at 209
References, PMID: 15802217, 3416563, 12899834, 2363689, 1703535
Next: step 1

5. glyoxylate + L-alanine => glycine + pyruvate
Inputs: glyoxylate + L-Ala
Outputs: PYR + Gly
Location: mitochondrial matrix
Enzyme or catalyst: AGXT2 tetramer, L-alanine:glyoxylate transaminase activity (EC 2.6.1.44)
Where:
  L-Ala = L-alanine zwitterion
  AGXT2 tetramer = complex of 4 PXLP-AGXT2
  PXLP-AGXT2: with N6-pyridoxal phosphate-L-lysine at 350
References, PMID: 20018850, 2158891
Leads on, in another pathway, to: PXLP-K754-GLDC dimer decarboxylates Gly (in Glycine degradation)

6. Conversion of glyoxylate to oxalate
Inputs: glyoxylate + O2 + H2O
Outputs: OX + H2O2
Location: peroxisomal matrix
Enzyme or catalyst: HAO1 tetramer, glyoxylate oxidase activity (EC 1.2.3.5)
Where:
  OX = oxalate(2-)
References, PMID: 10978532, 18215067, 10777549, 17669354
Leads on, in another pathway, to: 2 H2O2 => O2 + 2 H2O (in Detoxification of Reactive Oxygen Species)

7. PRODH2:FAD dimer dehydrogenates HPRO to 1-pyrroline-3-hydroxy-5-carboxylate
Inputs: HPRO + quinone
Outputs: H+ + quinol + 1PYR-3OH-5COOH
Location: mitochondrial matrix
Enzyme or catalyst: PRODH2 dimer [mitochondrial inner membrane], proline dehydrogenase activity (EC 1.5.5.2)
Where:
  HPRO = trans-4-hydroxy-L-proline zwitterion
  quinone = 1,4-benzoquinones
  quinol = hydroquinones
  1PYR-3OH-5COOH = (3R,5S)-1-pyrroline-3-hydroxy-5-carboxylate
  PRODH2 dimer = complex of 2 PRODH2:FAD
  PRODH2:FAD = complex of PRODH2, FAD
References, PMID: 6250440, 12865426, 13681368, 25697095
Next: step 8

8. ALDH4A1 converts 1PYR-3OH-5COOH to 4-OH-L-glutamate
Inputs: NAD + 2 H2O + 1PYR-3OH-5COOH
Outputs: H+ + NADH + 4OH-L-Glu
Location: mitochondrial matrix
Enzyme or catalyst: ALDH4A1 dimer, L-glutamate gamma-semialdehyde dehydrogenase (NAD+) activity (EC 1.2.1.88)
Where:
  4OH-L-Glu = erythro-4-hydroxy-L-glutamate(1-)
  ALDH4A1 dimer = complex of 2 aldh4a1
References, PMID: 22516612, 500817, 13681370

9. GNMT tetramer transfers methyl group from AdoMet to Gly to form AdoHyc and SARC
Inputs: SAM + L-glycine
Outputs: H+ + SARC + SAH
Location: cytosol
Enzyme or catalyst: GNMT tetramer, glycine N-methyltransferase activity (EC 2.1.1.20)
Where:
  SAM = S-adenosyl-L-methionine zwitterion
  L-glycine = glycine zwitterion
  SARC = sarcosine zwitterion
  SAH = S-adenosyl-L-homocysteine zwitterion
  GNMT tetramer = complex of 4 GNMT
References, PMID: 15340920

Genes (sub-pathways included) (15): agxt, agxt2, aldh4a1, amt, dao, dld, dlst, gcsh, gldc, gnmt, grhpr, hao1, kgd4, ogdh, prodh2